O-Antigen nucleotide sugar biosynthesis - Peribacillus simplex
KEGG pathway bsj00541
Organism: Peribacillus simplex (Prokaryotes > Bacteria > Bacilli > Peribacillus)
The steps and any description are KEGG's general ones. This genome's genes are matched to them by orthology.
Class: Metabolism > Glycan biosynthesis and metabolism

UDP-ManNAcA biosynthesis, UDP-GlcNAc => UDP-ManNAcA (module M01014, complete in this genome)
1) UDP-N-acetyl-alpha-D-glucosamine <=> UDP-N-acetyl-D-mannosamine (R00420, EC 5.1.3.14). Catalysed by UDP-N-acetylglucosamine 2-epimerase (non-hydrolysing): UP17_22060, UP17_13360, UP17_24190.
2) UDP-N-acetyl-D-mannosamine => UDP-N-acetyl-D-mannosaminouronate. UDP-N-acetyl-D-mannosamine + 2 NAD+ + H2O <=> UDP-N-acetyl-D-mannosaminouronate + 2 NADH + 2 H+ (R03317, EC 1.1.1.336). Catalysed by UDP-N-acetyl-D-mannosaminuronic acid dehydrogenase: UP17_22045.

Further reactions
* UDP-N-acetyl-alpha-D-glucosamine => UDP-2-acetamido-2,6-dideoxy-beta-L-arabino-hexos-4-ulose. UDP-N-acetyl-alpha-D-glucosamine <=> UDP-2-acetamido-2,6-dideoxy-beta-L-arabino-hexos-4-ulose + H2O (R09697, EC 4.2.1.115). Catalysed by UDP-N-acetylglucosamine 4,6-dehydratase: UP17_13355.
* UDP-N-acetyl-alpha-D-glucosamine => UDP-2-acetamido-4-dehydro-2,6-dideoxyglucose. UDP-N-acetyl-alpha-D-glucosamine <=> UDP-2-acetamido-4-dehydro-2,6-dideoxyglucose + H2O (R10266, EC 4.2.1.135). Catalysed by UDP-N-acetylglucosamine 4,6-dehydratase: UP17_17235.
* UDP-glucose => UDP-glucuronate. UDP-glucose + H2O + 2 NAD+ <=> UDP-glucuronate + 2 NADH + 2 H+ (R00286, EC 1.1.1.22). Catalysed by UDPglucose 6-dehydrogenase: UP17_12720.
* dTDP-4-dehydro-beta-L-rhamnose => dTDP-L-rhamnose. dTDP-L-rhamnose + NADP+ <=> dTDP-4-dehydro-beta-L-rhamnose + NADPH + H+ (R02777, EC 1.1.1.133). Catalysed by dTDP-4-dehydrorhamnose reductase: UP17_13350.
* D-Glucose 1-phosphate <=> UDP-glucose. UTP + D-Glucose 1-phosphate <=> Diphosphate + UDP-glucose (R00289, EC 2.7.7.9). Catalysed by UTP--glucose-1-phosphate uridylyltransferase: UP17_17230, UP17_21580, UP17_04490, UP17_12725.
* N-Acetyl-alpha-D-glucosamine 1-phosphate => UDP-N-acetyl-alpha-D-glucosamine. UTP + N-Acetyl-alpha-D-glucosamine 1-phosphate <=> Diphosphate + UDP-N-acetyl-alpha-D-glucosamine (R00416, EC 2.7.7.23). Catalysed by bifunctional UDP-N-acetylglucosamine pyrophosphorylase / glucosamine-1-phosphate N-acetyltransferase: glmU (UP17_00290).

Other genes on the map
* UP17_21575: UDP-galactose-4-epimerase [K01784; EC 5.1.3.2]
* UP17_12705: capsular biosynthesis protein CpsI [K08679; EC 5.1.3.6]

Modules complete in this genome
* UDP-ManNAcA biosynthesis, UDP-GlcNAc => UDP-ManNAcA (M01014)
